Organism: Streptomyces hawaiiensis. Proteins placed by automatic annotation (unreviewed entries).

Member. Genes: CEB94_07945 (A0A6G5RRT3)
  a CDP-1,2-diacyl-sn-glycerol + 1D-myo-inositol 3-phosphate = a 1,2-diacyl-sn-glycero-3-phospho-(1D-myo-inositol-3-phosphate) + CMP + H(+) [RHEA:60504]
  1,2-di-(9Z-octadecenoyl)-sn-glycero-3-cytidine-5'-diphosphate + 1D-myo-inositol 3-phosphate = 1,2-di-(9Z-octadecenoyl)-sn-glycero-3-phospho-(1D-myo-inositol-3-phosphate) + CMP + H(+) [RHEA:61216]

Pathway: phosphatidylinositol phosphate biosynthesis (phospholipid metabolism) in Streptomyces hawaiiensis.
